Glyoxylate and dicarboxylate metabolism in unclassified Porphyromonas (metagenomic species pangenome msp_1361)
Subsystem of Gut microbiome atlas model msp_1361, a genome-scale metabolic model of unclassified Porphyromonas (metagenomic species pangenome msp_1361). It holds 3 reactions.
The model file names no subsystems; reactions are grouped by the subsystem or pathway that their identifiers have in BiGG, VMH, KEGG or MetaCyc, so a group may be only a fragment of its pathway.

1. Glycolate:NAD+ oxidoreductase (rxn00512), EC 1.1.1.26, 1.1.1.29
   NADH + Glyoxalate + H+ => NAD + Glycolate  (cytosol)

2. glycine synthase (rxn00908), EC 2.1.2.10
   NAD + Glycine + Tetrahydrofolate <=> NADH + CO2 + NH3 + 5-10-Methylenetetrahydrofolate  (cytosol)

3. 2-Phosphoglycolate phosphohydrolase (rxn00980), EC 3.1.3.18
   H2O + 2-Phosphoglycolate => Phosphate + H+ + Glycolate  (cytosol)